# Cell cycle organisation > DNA replication > elongation > DNA-tracking platform > sliding clamp protein (PCNA)

Organism: Lupinus albus
Source: MapMan bin assignment (PLAZA 5.0)

Genes assigned to this bin (2):
- Lalb_Chr15g0082601
- Lalb_Chr18g0050611

Identifier: 13.2.3.4.1
Parent bin: Cell cycle organisation > DNA replication > elongation > DNA-tracking platform
